One subsystem of EMBL GEMs Lactobacillus hamsteri DSM 5661 JCM 6256, a genome-scale metabolic model of Lactobacillus hamsteri DSM 5661 JCM 6256: 3 reactions and 2 genes.
The model file names no subsystems; reactions are grouped by the subsystem or pathway that their identifiers have in BiGG, VMH, KEGG or MetaCyc, so a group may be only a fragment of its pathway.

1. Murein polymerizing transglycosylase
   2 Undecaprenyl-diphospho-N-acetylmuramoyl-(N-acetylglucosamine)-L-ala-D-glu-meso-2,6-diaminopimeloyl-D-ala-D-ala [cytosol] → 2 H+ [cytosol] + 2 Undecaprenyl diphosphate [cytosol] + Two linked disacharide pentapeptide murein units (uncrosslinked, middle of chain) [periplasm]
   Genes: WP_025079955.1

2. Murein D,D-carboxypeptidase (murein5p5p) (periplasm), EC 3.4.16.4
   H2O + Two linked disacharide pentapeptide murein units (uncrosslinked, middle of chain) → D-Alanine + Two linked disacharide pentapeptide and tetrapeptide murein units (uncrosslinked, middle of chain)  (periplasm)
   Genes: WP_025080391.1

3. Murein D,D-carboxypeptidase (murein5p4p) (periplasm), EC 3.4.16.4
   H2O + Two linked disacharide pentapeptide and tetrapeptide murein units (uncrosslinked, middle of chain) → D-Alanine + Two linked disacharide tetrapeptide murein units (uncrosslinked, middle of chain)  (periplasm)
   Genes: WP_025080391.1

Subsystem: Murein Biosynthesis